Flagellar assembly - Tenacibaculum ovolyticum
KEGG pathway tov02040
Organism: Tenacibaculum ovolyticum (Prokaryotes > Bacteria > Bacteroidota > Tenacibaculum)
The steps and any description are KEGG's general ones. This genome's genes are matched to them by orthology.
Class: Cellular Processes > Cell motility

[Genes]
- PG911_02315: flagellar motor protein MotB [K02557]
- PG911_04670: flagellar motor protein MotB [K02557]
- PG911_03085: sigma-70 family RNA polymerase sigma factor [K03086]
- rpoN (PG911_02270): RNA polymerase factor sigma-54 [K03092]
